MapMan bin: Cell wall organisation > cell wall proteins > hydroxyproline-rich glycoprotein activities > extensin activities > extensin glycosylation > extensin beta-1,3-arabinofuranosyltransferase (XEG113)
Species: Panicum hallii
Database: MapMan bin assignment (PLAZA 5.0)
Identifier: 21.4.1.3.3.3
Parent bin: Cell wall organisation > cell wall proteins > hydroxyproline-rich glycoprotein activities > extensin activities > extensin glycosylation

Genes assigned to this bin (1):
- Pahal.9G175500
